Nucleotides in Thermaerobacter marianensis DSM 12885
Subsystem of EMBL GEMs Thermaerobacter marianensis DSM 12885, a genome-scale metabolic model of Thermaerobacter marianensis DSM 12885. It holds 5 reactions and 3 genes.
The model file names no subsystems; reactions are grouped by the subsystem or pathway that their identifiers have in BiGG, VMH, KEGG or MetaCyc, so a group may be only a fragment of its pathway.

- DAMP + DATP ⇌ 2 DADP in the cytosol. Adenylate kinase (d form), encoded by WP_013496650.1.
- CMP + CTP ⇌ 2 CDP in the cytosol. Adenylate kinase, encoded by WP_013496650.1.
- CTP + DCMP ⇌ CDP + DCDP in the cytosol. Adenylate kinase, encoded by WP_013496650.1.
- ATP + DIDP → ADP + DITP in the cytosol. Nucleoside-diphosphate kinase (ATP dIDP) (EC 2.7.4.6), encoded by WP_083816730.1.
- ATP + H+ + Sulfate → Adenosine 5'-phosphosulfate + Diphosphate in the cytosol. Sulfate adenylyltransferase (EC 2.7.7.4), encoded by WP_013496043.1.

Genes: WP_013496650.1, WP_083816730.1, WP_013496043.1